Naphthalene degradation - Mycobacterium basiliense
KEGG pathway mbai00626
Organism: Mycobacterium basiliense (Prokaryotes > Bacteria > Actinomycetota > Mycobacterium)
Genes are placed on KEGG's reference pathway by orthology. The organism may not use every step.
Class: Metabolism > Xenobiotics biodegradation and metabolism

## Reactions
* 1-Hydroxymethylnaphthalene => 1-Naphthaldehyde. 1-Hydroxymethylnaphthalene + NAD+ <=> 1-Naphthaldehyde + NADH + H+ (R06917, EC 1.1.1.1). Catalysed by S-(hydroxymethyl)glutathione dehydrogenase / alcohol dehydrogenase: adhD_3 (MB901379_04321); alcohol dehydrogenase, propanol-preferring: adh_2 (MB901379_02532).
* (2-Naphthyl)methanol => 2-Naphthaldehyde. (2-Naphthyl)methanol + NAD+ <=> 2-Naphthaldehyde + NADH + H+ (R06927, EC 1.1.1.1). Catalysed by S-(hydroxymethyl)glutathione dehydrogenase / alcohol dehydrogenase: adhD_3; alcohol dehydrogenase, propanol-preferring: adh_2.
